Lipoprotein biosynthesis (diacylglyceryl transfer) in Allochromatium warmingii

Class: Protein modification. Proteins placed by automatic annotation (unreviewed entries).

Member: phosphatidylglycerol--prolipoprotein diacylglyceryl transferase (EC 2.5.1.145). Genes: lgt (SAMN05421644_11321, A0A1H3EIW4)
  L-cysteinyl-[prolipoprotein] + a 1,2-diacyl-sn-glycero-3-phospho-(1'-sn-glycerol) = an S-1,2-diacyl-sn-glyceryl-L-cysteinyl-[prolipoprotein] + sn-glycerol 1-phosphate + H(+) [RHEA:56712]
